# External stimuli response > drought > stomatal closure signalling > histone methylase (CAU1/PRMT5)

Organism: Marchantia polymorpha
Source: MapMan bin assignment (PLAZA 5.0)

Genes assigned to this bin (1):
- Mapoly0116s0029

Identifier: 26.5.1.1
Parent bin: External stimuli response > drought > stomatal closure signalling
